A KEGG organism pathway
Organism: Gimesia algae (Prokaryotes > Bacteria > Planctomycetota > Gimesia)
Genes are placed on KEGG's reference pathway by orthology. The organism may not use every step.
Only part of this genome's gene assignments is listed here.

[Reaction sequence 1]
1) Pyruvate + Thiamin diphosphate => 2-(alpha-Hydroxyethyl)thiamine diphosphate. Pyruvate + Thiamin diphosphate <=> 2-(alpha-Hydroxyethyl)thiamine diphosphate + CO2 (R00014, EC 1.2.4.1). Catalysed by pyruvate dehydrogenase E1 component subunit alpha: acoA (Pan161_53030); pyruvate dehydrogenase E1 component subunit beta: pdhB (Pan161_53020); pyruvate dehydrogenase E1 component: aceE (Pan161_37130).
2) 2-(alpha-Hydroxyethyl)thiamine diphosphate + Enzyme N6-(lipoyl)lysine <=> [Dihydrolipoyllysine-residue acetyltransferase] S-acetyldihydrolipoyllysine + Thiamin diphosphate (R03270, EC 1.2.4.1). Catalysed by pyruvate dehydrogenase E1 component subunit alpha: acoA; pyruvate dehydrogenase E1 component subunit beta: pdhB; pyruvate dehydrogenase E1 component: aceE.
3) [Dihydrolipoyllysine-residue acetyltransferase] S-acetyldihydrolipoyllysine <=> Acetyl-CoA + Enzyme N6-(dihydrolipoyl)lysine. Acetyl-CoA + Enzyme N6-(dihydrolipoyl)lysine <=> CoA + [Dihydrolipoyllysine-residue acetyltransferase] S-acetyldihydrolipoyllysine (R02569, EC 2.3.1.12). Catalysed by pyruvate dehydrogenase E2 component (dihydrolipoyllysine-residue acetyltransferase): aceF (Pan161_37140), pdhC (Pan161_53010).
* Alternative to steps 1-3: Pyruvate => Acetyl-CoA. Pyruvate + CoA + NAD+ <=> Acetyl-CoA + CO2 + NADH + H+ (R00209, EC 1.2.1.104). Catalysed by pyruvate dehydrogenase E1 component subunit alpha: acoA; pyruvate dehydrogenase E1 component subunit beta: pdhB; pyruvate dehydrogenase E1 component: aceE; dihydrolipoyl dehydrogenase: lpdA (Pan161_37150), lpd_2 (Pan161_45410); pyruvate dehydrogenase E2 component (dihydrolipoyllysine-residue acetyltransferase): aceF, pdhC. Alternatively: 2 Reduced ferredoxin + Acetyl-CoA + CO2 + 2 H+ <=> 2 Oxidized ferredoxin + Pyruvate + CoA (R01196, EC 1.2.7.11). Catalysed by 2-oxoglutarate/2-oxoacid ferredoxin oxidoreductase subunit alpha: korA (Pan161_54760); 2-oxoglutarate/2-oxoacid ferredoxin oxidoreductase subunit beta: korB (Pan161_54750).
4) Enzyme N6-(dihydrolipoyl)lysine <=> Enzyme N6-(lipoyl)lysine. Enzyme N6-(dihydrolipoyl)lysine + NAD+ <=> Enzyme N6-(lipoyl)lysine + NADH + H+ (R07618, EC 1.8.1.4). Catalysed by dihydrolipoyl dehydrogenase: lpdA, lpd_2.

[Reaction sequence 2]
1) Acetyl-CoA <=> Acetyl phosphate. Acetyl-CoA + Orthophosphate <=> CoA + Acetyl phosphate (R00230, EC 2.3.1.8). Catalysed by putative phosphotransacetylase: pduL (Pan161_51110).
2) Acetyl phosphate <=> Acetate. ATP + Acetate <=> ADP + Acetyl phosphate (R00315, EC 2.7.2.1). Catalysed by acetate kinase: ackA_1 (Pan161_51140), ackA_2 (Pan161_52990).

[Further reactions]
* Pyruvate <=> Phosphoenolpyruvate. ATP + Pyruvate + Orthophosphate <=> AMP + Phosphoenolpyruvate + Diphosphate (R00206, EC 2.7.9.1). Catalysed by pyruvate, orthophosphate dikinase: ppdK (Pan161_23520).
* Oxaloacetate <=> (S)-Malate. (S)-Malate + NAD+ <=> Oxaloacetate + NADH + H+ (R00342, EC 1.1.1.37). Catalysed by malate dehydrogenase: mdh_2 (Pan161_37180).
* Pyruvate <=> Phosphoenolpyruvate. ATP + Pyruvate + H2O <=> AMP + Phosphoenolpyruvate + Orthophosphate (R00199, EC 2.7.9.2). Catalysed by pyruvate, water dikinase: ppsA_2 (Pan161_15950), ppsA_3 (Pan161_32140), ppsA_4 (Pan161_52970).
* Phosphoenolpyruvate => Pyruvate. ATP + Pyruvate <=> ADP + Phosphoenolpyruvate (R00200, EC 2.7.1.40). Catalysed by pyruvate kinase: pyk (Pan161_58370).
* Acetyl phosphate => Acetate. Acetyl phosphate + H2O <=> Acetate + Orthophosphate (R00317, EC 3.6.1.7). Catalysed by acylphosphatase: yccX (Pan161_40760).
* Acetate <=> Acetyl adenylate. ATP + Acetate <=> Diphosphate + Acetyl adenylate (R00316, EC 6.2.1.1). Catalysed by acetyl-CoA synthetase: acsA (Pan161_01440).
* Acetyl adenylate <=> Acetyl-CoA. Acetyl adenylate + CoA <=> AMP + Acetyl-CoA (R00236, EC 6.2.1.1). Catalysed by acetyl-CoA synthetase: acsA.
* Acetyl-CoA => Acetoacetyl-CoA. 2 Acetyl-CoA <=> CoA + Acetoacetyl-CoA (R00238, EC 2.3.1.9). Catalysed by acetyl-CoA C-acetyltransferase: thlA (Pan161_37510).
* (S)-Malate <=> Pyruvate. (S)-Malate + NAD+ <=> Pyruvate + CO2 + NADH + H+ (R00214, EC 1.1.1.38). Catalysed by malate dehydrogenase (oxaloacetate-decarboxylating): maeA (Pan161_51800).
* Pyruvate => Oxaloacetate. ATP + Pyruvate + HCO3- <=> ADP + Orthophosphate + Oxaloacetate (R00344, EC 6.4.1.1). Catalysed by pyruvate carboxylase: cfiB (Pan161_47660).
* Acetyl-CoA => Malonyl-CoA. ATP + Acetyl-CoA + HCO3- <=> ADP + Orthophosphate + Malonyl-CoA (R00742, EC 6.4.1.2). Catalysed by acetyl-CoA carboxylase, biotin carboxylase subunit: accC (Pan161_03420); acetyl-CoA carboxylase carboxyl transferase subunit beta: accD (Pan161_09570); acetyl-CoA carboxylase biotin carboxyl carrier protein: accB (Pan161_03410).
* Acetyl-CoA => alpha-Isopropylmalate. alpha-Isopropylmalate + CoA <=> Acetyl-CoA + 3-Methyl-2-oxobutanoic acid + H2O (R01213, EC 2.3.3.13). Catalysed by 2-isopropylmalate synthase: leuA_1 (Pan161_13970), leuA_2 (Pan161_37960), leuA_3 (Pan161_40970).
* (R)-Lactate <=> Pyruvate. (R)-Lactate + NAD+ <=> Pyruvate + NADH + H+ (R00704, EC 1.1.1.28). Catalysed by D-lactate dehydrogenase: ldhA (Pan161_27620).
* Oxaloacetate <=> Phosphoenolpyruvate. ATP + Oxaloacetate <=> ADP + Phosphoenolpyruvate + CO2 (R00341, EC 4.1.1.49). Catalysed by phosphoenolpyruvate carboxykinase (ATP): pckA (Pan161_14140).
* Phosphoenolpyruvate => Pyruvate. Nucleoside triphosphate + Pyruvate <=> NDP + Phosphoenolpyruvate (R02320, EC 2.7.1.40). Catalysed by pyruvate kinase: pyk.
* (S)-Malate <=> Fumarate. (S)-Malate <=> Fumarate + H2O (R01082, EC 4.2.1.2). Catalysed by fumarate hydratase, class II: fumC (Pan161_02270).
* (S)-Lactate <=> Pyruvate. (S)-Lactate + NAD+ <=> Pyruvate + NADH + H+ (R00703, EC 1.1.1.27). Catalysed by L-lactate dehydrogenase: ldh_1 (Pan161_51220).
* Acetaldehyde <=> Acetate. Acetaldehyde + NAD+ + H2O <=> Acetate + NADH + H+ (R00710, EC 1.2.1.3). Catalysed by aldehyde dehydrogenase (NAD+): puuC_1 (Pan161_32600), feaB (Pan161_40030).

Name of this pathway: Pyruvate metabolism - Gimesia algae
KEGG pathway gax00620
Class: Metabolism > Carbohydrate metabolism

[Modules complete in this genome]
* Phosphate acetyltransferase-acetate kinase pathway, acetyl-CoA => acetate (M00579)
* Pyruvate oxidation, pyruvate => acetyl-CoA (M00307)
